Organism: Homo sapiens
Evidence: text mining, prediction, high-throughput screens or automatic expansion of pathway diagrams; not curated as such by hand

Text-mined or predicted regulation:
- E2F4 (Transcription factor E2F4) regulates transcription of [this gene product] [HTRIdb, PAZAR, DoRothEA confidence D; PMID 17531812]
- Transcription factors without a cited paper, each regulates transcription of [this gene product]: BATF, BCL11A, YY1 [ENCODE-proximal]; CEBPA, E2F1, ETS1, FOS, FOXA1, GATA2, GATA3, HNF4A, PRDM14, STAT1, TFAP2C [PAZAR, DoRothEA confidence D]; CTCF [ARACNe-GTEx, PAZAR, DoRothEA confidence D]; FOXP1, NRF1, SIX5, TERF2, ZFX, ZNF592 [ReMap, DoRothEA confidence D]

Target: UBE2G1
Identifier: P62253
Protein name: Ubiquitin-conjugating enzyme E2 G1